Urea degradation in Sulfuracidifex metallicus DSM 6482 = JCM 9184

Class: Nitrogen metabolism. Proteins placed by automatic annotation (unreviewed entries).

Sub-pathway: CO(2) and NH(3) from urea (urease route)
Step 1 of 1: urease (EC 3.5.1.5). Genes: ureC (GC250_06360, A0A6A9QP52)
  urea + 2 H2O + H(+) = hydrogencarbonate + 2 NH4(+) [RHEA:20557]

Not placed at a step:
Other members. Genes: GC250_06365 (A0A6A9QJ96)
